UTP and CTP de novo biosynthesis

Organism: Sphagnum fallax
Source: SfallaxCyc enzyme list, placed on PMN pathways by enzyme name (computationally predicted pathway/genome database)

Reactions in order:
1. ATP + UMP => ADP + UDP (EC 2.7.4.22, 2.7.4.14; RXN-12002)
   enzyme: UMP kinase, encoded by Sphfalx01G071900, Sphfalx08G116900, Sphfalx08G133500, Sphfalx09G005400, Sphfalx11G070000
2. ATP + UDP => ADP + UTP (EC 2.7.4.6; UDPKIN-RXN)
   no enzyme is linked to this step in the database
3. ATP + UTP + L-glutamine + H2O => 2 H+ + ADP + phosphate + CTP + L-glutamate (EC 6.3.4.2; CTPSYN-RXN)
   enzyme: CTP synthetase, encoded by Sphfalx01G062700, Sphfalx05G026400

Genes (7): Sphfalx01G071900, Sphfalx08G116900, Sphfalx08G133500, Sphfalx09G005400, Sphfalx11G070000, Sphfalx01G062700, Sphfalx05G026400

Identifier: PWY-7176
Pathway class: Pyrimidine Ribonucleotide De Novo Biosynthesis
Part of: superpathway of pyrimidine deoxyribonucleotides de novo biosynthesis; superpathway of pyrimidine ribonucleosides salvage; superpathway of pyrimidine ribonucleotides de novo biosynthesis; superpathway of pyrimidine nucleobases salvage
Linked pathways: UMP -> pyrimidine nucleobases salvage I -> UMP biosynthesis I; CTP -> pyrimidine deoxyribonucleotides de novo biosynthesis I
Evidence in the reference record: experimental

Summary (from the reference record of this pathway):
General Background Pyrimidine and purine nucleotides are found in all living organisms. They are essential components of nucleic acids, and play a crucial role in growth, development and reproduction, as well as in a large number of essential metabolic progressions such as interconversions from sugars to polysaccharides, glycoproteins and phospholipids [PMID 9576794, 12369616, 16024685, 16669783]. The de novo pyrimidine nucleotide biosynthetic pathway (see UMP biosynthesis I) converts hydrogencarbonate, L-glutamine, L-aspartate and 5-phospho-α-D-ribose 1-diphosphate (PRPP) to UMP (UMP). This pathway appears to be one of the most ancient biochemical pathways as it is evolutionary conserved in all species. UMP is subsequently converted to other pyrimidines, as described in this pathway. About This Pathway The de novo biosynthesis of pyrimidine nucleotides starts with UMP, and proceeds via UDP to UTP. CTP is only formed de novo by deamination of UTP. The first enzyme of the pathway, UMP kinase, catalyzes the phosphorylation of UMP to form UDP. The eukaryotic enzyme also catalyzes the phosphorylation of CMP to CDP, and was thus named UMP/CMP kinase [PMID 15604701]. The next enzyme in the pathway, nucleoside diphosphate kinase (NDK), catalyzes a reaction in which the terminal phosphate of a nucleoside-triphosphate is transferred to a nucleoside-diphosphate - in this case, the transfer of a phosphate from the purine ATP to the pyrimidine UDP, forming UTP. The enzyme has a broad substrate specificity, and is involved in the biosynthesis of several nucleoside-triphosphates, including formation of CTP from CDP. In the plant Arabidopsis thaliana the enzyme is encoded by a small gene family and has been demonstrated to mediate polar auxin transport [PMID 15927941] and interact with other proteins conferring stress tolerance [PMID 12506203]. Interconversion between thymidine and cytidine nucleotides is made possible by the glutamine (or ammonia)-dependent enzyme CTP synthase.
